Organism: Acer truncatum
Source: MapMan bin assignment (PLAZA 5.0)

Ion-chelate reductase (3):
Atru.ctg97_1.4, Atru.ctg97_1.6, Atru.chr6.28

MapMan bin: Nutrient uptake > metal homeostasis > reduction-based strategy uptake
Identifier: 25.4.1
Parent bin: Nutrient uptake > metal homeostasis
Child terms with annotated genes: Nutrient uptake > metal homeostasis > reduction-based strategy uptake > metal ion-chelate reductase (FRO) (3)
